ecHumanGEM (ecModels, model): N-glycan metabolism (part 1 of 2)
Organism: Homo sapiens
221 reactions and 69 genes.

1. HMR_7301
   (alpha-D-Glucosyl)3-(alpha-D-mannosyl)8-beta-D-mannosyl-diacetylchitobiosyl-L-asparagine (protein) + 4 H2O → (alpha-D-mannosyl)7-beta-D-mannosyl-diacetylchitobiosyl-L-asparagine, isoform A (protein) + 3 glucose + mannose  (Golgi apparatus)

2. (arm)
   (alpha-D-mannosyl)7-beta-D-mannosyl-diacetylchitobiosyl-L-asparagine, isoform A (protein) + H2O → pmet_HMR_7310  (Golgi apparatus)
   Genes: MAN1A1 or MAN1C1 or MAN1B1 or MAN1A2

3. (No1)
   7.5075e-05 prot_P33908 [cytosol] + pmet_HMR_7310 [Golgi apparatus] → (alpha-D-mannosyl)6-beta-D-mannosyl-diacetylchitobiosyl-L-asparagine (protein) (A) [Golgi apparatus] + mannose [Golgi apparatus]
   Genes: MAN1A1

4. (arm)
   (alpha-D-mannosyl)6-beta-D-mannosyl-diacetylchitobiosyl-L-asparagine (protein) (A) + H2O → pmet_HMR_7315  (Golgi apparatus)
   Genes: MAN1A1 or MAN1C1 or MAN1B1 or MAN1A2

5. (No1)
   7.5075e-05 prot_P33908 [cytosol] + pmet_HMR_7315 [Golgi apparatus] → (alpha-D-mannosyl)5-beta-D-mannosyl-diacetylchitobiosyl-L-asparagine (protein) (C) [Golgi apparatus] + mannose [Golgi apparatus]
   Genes: MAN1A1

6. (arm)
   (alpha-D-mannosyl)5-beta-D-mannosyl-diacetylchitobiosyl-L-asparagine (protein) (C) + H2O → pmet_HMR_7320  (Golgi apparatus)
   Genes: MAN1A1 or MAN1C1 or MAN1B1 or MAN1A2

7. (No1)
   7.5075e-05 prot_P33908 [cytosol] + pmet_HMR_7320 [Golgi apparatus] → (alpha-D-mannosyl)4-beta-D-mannosyl-diacetylchitobiosyl-L-asparagine (protein) [Golgi apparatus] + mannose [Golgi apparatus]
   Genes: MAN1A1

8. (No1)
   (alpha-D-mannosyl)4-beta-D-mannosyl-diacetylchitobiosyl-L-asparagine (protein) [Golgi apparatus] + UDP-N-acetylglucosamine [Golgi apparatus] + 5.0875e-08 prot_P26572 [cytosol] → H+ [Golgi apparatus] + nm4masn [Golgi apparatus] + UDP [Golgi apparatus]
   Genes: MGAT1

9. (arm)
   2 H2O + nm4masn → pmet_HMR_7324  (Golgi apparatus)
   Genes: MAN2A1 or MAN2A2

10. (No1)
   pmet_HMR_7324 [Golgi apparatus] + 5.9481e-05 prot_Q16706 [cytosol] → 2 mannose [Golgi apparatus] + nm2masn [Golgi apparatus]
   Genes: MAN2A1

11. (No1)
   nm2masn [Golgi apparatus] + UDP-N-acetylglucosamine [Golgi apparatus] + 5.0875e-08 prot_Q10469 [cytosol] → H+ [Golgi apparatus] + n2m2masn [Golgi apparatus] + UDP [Golgi apparatus]
   Genes: MGAT2

12. (No1)
   n2m2masn [Golgi apparatus] + UDP-N-acetylglucosamine [Golgi apparatus] + 5.0875e-08 prot_Q09327 [cytosol] → H+ [Golgi apparatus] + n2m2nmasn [Golgi apparatus] + UDP [Golgi apparatus]
   Genes: MGAT3

13. (arm)
   n2m2masn + UDP-N-acetylglucosamine → pmet_HMR_7327  (Golgi apparatus)
   Genes: MGAT4A or MGAT4B or MGAT4C

14. (No1)
   pmet_HMR_7327 [Golgi apparatus] + 5.0875e-08 prot_Q9UM21 [cytosol] → G00020 [Golgi apparatus] + H+ [Golgi apparatus] + UDP [Golgi apparatus]
   Genes: MGAT4A

15. (No1)
   G00020 [Golgi apparatus] + UDP-N-acetylglucosamine [Golgi apparatus] + 5.0875e-08 prot_Q09328 [cytosol] → G00021 [Golgi apparatus] + H+ [Golgi apparatus] + UDP [Golgi apparatus]
   Genes: MGAT5

16. (No1)
   G00021 [Golgi apparatus] + UDP-N-acetylglucosamine [Golgi apparatus] + 5.0875e-08 prot_Q9UBM8 [cytosol] → G00022 [Golgi apparatus] + H+ [Golgi apparatus] + UDP [Golgi apparatus]
   Genes: MGAT4C

17. (No2)
   pmet_HMR_7327 [Golgi apparatus] + 5.0875e-08 prot_Q9UQ53 [cytosol] → G00020 [Golgi apparatus] + H+ [Golgi apparatus] + UDP [Golgi apparatus]
   Genes: MGAT4B

18. (No3)
   pmet_HMR_7327 [Golgi apparatus] + 5.0875e-08 prot_Q9UBM8 [cytosol] → G00020 [Golgi apparatus] + H+ [Golgi apparatus] + UDP [Golgi apparatus]
   Genes: MGAT4C

19. (No1)
   GDP-L-fucose [Golgi apparatus] + n2m2masn [Golgi apparatus] + 0.00061728 prot_Q9BYC5 [cytosol] → fn2m2masn [Golgi apparatus] + GDP [Golgi apparatus] + H+ [Golgi apparatus]
   Genes: FUT8

20. (arm)
   fn2m2masn + 2 UDP-galactose → pmet_HMR_7333  (Golgi apparatus)
   Genes: B4GALT1 or B4GALT2 or B4GALT5 or B4GALT3

21. (No1)
   1.0923e-07 prot_P15291 [cytosol] + pmet_HMR_7333 [Golgi apparatus] → 2 H+ [Golgi apparatus] + l2fn2m2masn [Golgi apparatus] + 2 UDP [Golgi apparatus]
   Genes: B4GALT1

22. (arm)
   2 CMP-N-acetylneuraminate + l2fn2m2masn → pmet_HMR_7334  (Golgi apparatus)
   Genes: ST6GAL1 or ST6GAL2

23. (No1)
   pmet_HMR_7334 [Golgi apparatus] + 0.00094162 prot_P15907 [cytosol] → 2 CMP [Golgi apparatus] + 2 H+ [Golgi apparatus] + PA6 [Golgi apparatus]
   Genes: ST6GAL1

24. (No2)
   pmet_HMR_7334 [Golgi apparatus] + 0.00094162 prot_Q96JF0 [cytosol] → 2 CMP [Golgi apparatus] + 2 H+ [Golgi apparatus] + PA6 [Golgi apparatus]
   Genes: ST6GAL2

25. (No2)
   1.0923e-07 prot_O60909 [cytosol] + pmet_HMR_7333 [Golgi apparatus] → 2 H+ [Golgi apparatus] + l2fn2m2masn [Golgi apparatus] + 2 UDP [Golgi apparatus]
   Genes: B4GALT2

26. (No3)
   1.0923e-07 prot_O43286 [cytosol] + pmet_HMR_7333 [Golgi apparatus] → 2 H+ [Golgi apparatus] + l2fn2m2masn [Golgi apparatus] + 2 UDP [Golgi apparatus]
   Genes: B4GALT5

27. (No4)
   pmet_HMR_7333 [Golgi apparatus] + 1.0923e-07 prot_O60512 [cytosol] → 2 H+ [Golgi apparatus] + l2fn2m2masn [Golgi apparatus] + 2 UDP [Golgi apparatus]
   Genes: B4GALT3

28. (arm)
   n2m2masn + UDP-N-acetylglucosamine → pmet_HMR_8693  (Golgi apparatus)
   Genes: MGAT4A or MGAT4B or MGAT4C

29. (No1)
   5.0875e-08 prot_Q9UM21 [cytosol] + pmet_HMR_8693 [Golgi apparatus] → H+ [Golgi apparatus] + n3m2masn [Golgi apparatus] + UDP [Golgi apparatus]
   Genes: MGAT4A

30. (No1)
   n3m2masn [Golgi apparatus] + UDP-N-acetylglucosamine [Golgi apparatus] + 5.0875e-08 prot_Q09328 [cytosol] → H+ [Golgi apparatus] + n4m2masn [Golgi apparatus] + UDP [Golgi apparatus]
   Genes: MGAT5

31. HMR_8695
   n4m2masn + UDP-N-acetylglucosamine → H+ + n5m2masn + UDP  (Golgi apparatus)

32. (No2)
   5.0875e-08 prot_Q9UQ53 [cytosol] + pmet_HMR_8693 [Golgi apparatus] → H+ [Golgi apparatus] + n3m2masn [Golgi apparatus] + UDP [Golgi apparatus]
   Genes: MGAT4B

33. (No3)
   5.0875e-08 prot_Q9UBM8 [cytosol] + pmet_HMR_8693 [Golgi apparatus] → H+ [Golgi apparatus] + n3m2masn [Golgi apparatus] + UDP [Golgi apparatus]
   Genes: MGAT4C

34. (No2)
   pmet_HMR_7324 [Golgi apparatus] + 5.9481e-05 prot_P49641 [cytosol] → 2 mannose [Golgi apparatus] + nm2masn [Golgi apparatus]
   Genes: MAN2A2

35. (No2)
   7.5075e-05 prot_Q9NR34 [cytosol] + pmet_HMR_7320 [Golgi apparatus] → (alpha-D-mannosyl)4-beta-D-mannosyl-diacetylchitobiosyl-L-asparagine (protein) [Golgi apparatus] + mannose [Golgi apparatus]
   Genes: MAN1C1

36. (No3)
   7.5075e-05 prot_Q9UKM7 [cytosol] + pmet_HMR_7320 [Golgi apparatus] → (alpha-D-mannosyl)4-beta-D-mannosyl-diacetylchitobiosyl-L-asparagine (protein) [Golgi apparatus] + mannose [Golgi apparatus]
   Genes: MAN1B1

37. (No4)
   7.5075e-05 prot_O60476 [cytosol] + pmet_HMR_7320 [Golgi apparatus] → (alpha-D-mannosyl)4-beta-D-mannosyl-diacetylchitobiosyl-L-asparagine (protein) [Golgi apparatus] + mannose [Golgi apparatus]
   Genes: MAN1A2

38. (No2)
   7.5075e-05 prot_Q9NR34 [cytosol] + pmet_HMR_7315 [Golgi apparatus] → (alpha-D-mannosyl)5-beta-D-mannosyl-diacetylchitobiosyl-L-asparagine (protein) (C) [Golgi apparatus] + mannose [Golgi apparatus]
   Genes: MAN1C1

39. (No3)
   7.5075e-05 prot_Q9UKM7 [cytosol] + pmet_HMR_7315 [Golgi apparatus] → (alpha-D-mannosyl)5-beta-D-mannosyl-diacetylchitobiosyl-L-asparagine (protein) (C) [Golgi apparatus] + mannose [Golgi apparatus]
   Genes: MAN1B1

40. (No4)
   7.5075e-05 prot_O60476 [cytosol] + pmet_HMR_7315 [Golgi apparatus] → (alpha-D-mannosyl)5-beta-D-mannosyl-diacetylchitobiosyl-L-asparagine (protein) (C) [Golgi apparatus] + mannose [Golgi apparatus]
   Genes: MAN1A2

41. (No2)
   7.5075e-05 prot_Q9NR34 [cytosol] + pmet_HMR_7310 [Golgi apparatus] → (alpha-D-mannosyl)6-beta-D-mannosyl-diacetylchitobiosyl-L-asparagine (protein) (A) [Golgi apparatus] + mannose [Golgi apparatus]
   Genes: MAN1C1

42. (No3)
   7.5075e-05 prot_Q9UKM7 [cytosol] + pmet_HMR_7310 [Golgi apparatus] → (alpha-D-mannosyl)6-beta-D-mannosyl-diacetylchitobiosyl-L-asparagine (protein) (A) [Golgi apparatus] + mannose [Golgi apparatus]
   Genes: MAN1B1

43. (No4)
   7.5075e-05 prot_O60476 [cytosol] + pmet_HMR_7310 [Golgi apparatus] → (alpha-D-mannosyl)6-beta-D-mannosyl-diacetylchitobiosyl-L-asparagine (protein) (A) [Golgi apparatus] + mannose [Golgi apparatus]
   Genes: MAN1A2

44. (arm)
   (alpha-D-mannosyl)7-beta-D-mannosyl-diacetylchitobiosyl-L-asparagine, isoform A (protein) + H2O → pmet_HMR_7313  (Golgi apparatus)
   Genes: MAN1A1 or MAN1C1 or MAN1B1 or MAN1A2

45. (No1)
   7.5075e-05 prot_P33908 [cytosol] + pmet_HMR_7313 [Golgi apparatus] → (alpha-D-mannosyl)6-beta-D-mannosyl-diacetylchitobiosyl-L-asparagine (protein) (C) [Golgi apparatus] + mannose [Golgi apparatus]
   Genes: MAN1A1

46. (arm)
   (alpha-D-mannosyl)6-beta-D-mannosyl-diacetylchitobiosyl-L-asparagine (protein) (C) + H2O → pmet_HMR_7319  (Golgi apparatus)
   Genes: MAN1A1 or MAN1C1 or MAN1B1 or MAN1A2

47. (No1)
   7.5075e-05 prot_P33908 [cytosol] + pmet_HMR_7319 [Golgi apparatus] → (alpha-D-mannosyl)5-beta-D-mannosyl-diacetylchitobiosyl-L-asparagine (protein) (C) [Golgi apparatus] + mannose [Golgi apparatus]
   Genes: MAN1A1

48. (No2)
   7.5075e-05 prot_Q9NR34 [cytosol] + pmet_HMR_7319 [Golgi apparatus] → (alpha-D-mannosyl)5-beta-D-mannosyl-diacetylchitobiosyl-L-asparagine (protein) (C) [Golgi apparatus] + mannose [Golgi apparatus]
   Genes: MAN1C1

49. (No3)
   7.5075e-05 prot_Q9UKM7 [cytosol] + pmet_HMR_7319 [Golgi apparatus] → (alpha-D-mannosyl)5-beta-D-mannosyl-diacetylchitobiosyl-L-asparagine (protein) (C) [Golgi apparatus] + mannose [Golgi apparatus]
   Genes: MAN1B1

50. (No4)
   7.5075e-05 prot_O60476 [cytosol] + pmet_HMR_7319 [Golgi apparatus] → (alpha-D-mannosyl)5-beta-D-mannosyl-diacetylchitobiosyl-L-asparagine (protein) (C) [Golgi apparatus] + mannose [Golgi apparatus]
   Genes: MAN1A2

51. (No2)
   7.5075e-05 prot_Q9NR34 [cytosol] + pmet_HMR_7313 [Golgi apparatus] → (alpha-D-mannosyl)6-beta-D-mannosyl-diacetylchitobiosyl-L-asparagine (protein) (C) [Golgi apparatus] + mannose [Golgi apparatus]
   Genes: MAN1C1

52. (No3)
   7.5075e-05 prot_Q9UKM7 [cytosol] + pmet_HMR_7313 [Golgi apparatus] → (alpha-D-mannosyl)6-beta-D-mannosyl-diacetylchitobiosyl-L-asparagine (protein) (C) [Golgi apparatus] + mannose [Golgi apparatus]
   Genes: MAN1B1

53. (No4)
   7.5075e-05 prot_O60476 [cytosol] + pmet_HMR_7313 [Golgi apparatus] → (alpha-D-mannosyl)6-beta-D-mannosyl-diacetylchitobiosyl-L-asparagine (protein) (C) [Golgi apparatus] + mannose [Golgi apparatus]
   Genes: MAN1A2

54. HMR_7302
   (alpha-D-Glucosyl)2-(alpha-D-mannosyl)8-beta-D-mannosyl-diacetylchitobiosyl-L-asparagine (protein) + 3 H2O → (alpha-D-mannosyl)7-beta-D-mannosyl-diacetylchitobiosyl-L-asparagine, isoform A (protein) + 2 glucose + mannose  (Golgi apparatus)

55. HMR_7303
   (alpha-D-Glucosyl)-(alpha-D-mannosyl)8-beta-D-mannosyl-diacetylchitobiosyl-L-asparagine (protein) + 2 H2O → (alpha-D-mannosyl)7-beta-D-mannosyl-diacetylchitobiosyl-L-asparagine, isoform A (protein) + glucose + mannose  (Golgi apparatus)

56. HMR_7304
   glucosyl-(alpha-D-mannosyl)7-beta-D-mannosyl-diacetylchitobiosyl-L-asparagine, isoform C (protein) + 2 H2O → (alpha-D-mannosyl)6-beta-D-mannosyl-diacetylchitobiosyl-L-asparagine (protein) (C) + glucose + mannose  (Golgi apparatus)

57. HMR_7305
   glucosyl-(alpha-D-mannosyl)7-beta-D-mannosyl-diacetylchitobiosyl-L-asparagine, isoform B (protein) + 2 H2O → (alpha-D-mannosyl)6-beta-D-mannosyl-diacetylchitobiosyl-L-asparagine (protein) (B2) + glucose + mannose  (Golgi apparatus)

58. (arm)
   (alpha-D-mannosyl)6-beta-D-mannosyl-diacetylchitobiosyl-L-asparagine (protein) (B2) + H2O → pmet_HMR_7317  (Golgi apparatus)
   Genes: MAN1A1 or MAN1C1 or MAN1B1 or MAN1A2

59. (No1)
   7.5075e-05 prot_P33908 [cytosol] + pmet_HMR_7317 [Golgi apparatus] → (alpha-D-mannosyl)5-beta-D-mannosyl-diacetylchitobiosyl-L-asparagine (protein) (B1) [Golgi apparatus] + mannose [Golgi apparatus]
   Genes: MAN1A1

60. (arm)
   (alpha-D-mannosyl)5-beta-D-mannosyl-diacetylchitobiosyl-L-asparagine (protein) (B1) + H2O → pmet_HMR_7321  (Golgi apparatus)
   Genes: MAN1A1 or MAN1C1 or MAN1B1 or MAN1A2

61. (No1)
   7.5075e-05 prot_P33908 [cytosol] + pmet_HMR_7321 [Golgi apparatus] → (alpha-D-mannosyl)4-beta-D-mannosyl-diacetylchitobiosyl-L-asparagine (protein) [Golgi apparatus] + mannose [Golgi apparatus]
   Genes: MAN1A1

62. (No2)
   7.5075e-05 prot_Q9NR34 [cytosol] + pmet_HMR_7321 [Golgi apparatus] → (alpha-D-mannosyl)4-beta-D-mannosyl-diacetylchitobiosyl-L-asparagine (protein) [Golgi apparatus] + mannose [Golgi apparatus]
   Genes: MAN1C1

63. (No3)
   7.5075e-05 prot_Q9UKM7 [cytosol] + pmet_HMR_7321 [Golgi apparatus] → (alpha-D-mannosyl)4-beta-D-mannosyl-diacetylchitobiosyl-L-asparagine (protein) [Golgi apparatus] + mannose [Golgi apparatus]
   Genes: MAN1B1

64. (No4)
   7.5075e-05 prot_O60476 [cytosol] + pmet_HMR_7321 [Golgi apparatus] → (alpha-D-mannosyl)4-beta-D-mannosyl-diacetylchitobiosyl-L-asparagine (protein) [Golgi apparatus] + mannose [Golgi apparatus]
   Genes: MAN1A2

65. (No2)
   7.5075e-05 prot_Q9NR34 [cytosol] + pmet_HMR_7317 [Golgi apparatus] → (alpha-D-mannosyl)5-beta-D-mannosyl-diacetylchitobiosyl-L-asparagine (protein) (B1) [Golgi apparatus] + mannose [Golgi apparatus]
   Genes: MAN1C1

66. (No3)
   7.5075e-05 prot_Q9UKM7 [cytosol] + pmet_HMR_7317 [Golgi apparatus] → (alpha-D-mannosyl)5-beta-D-mannosyl-diacetylchitobiosyl-L-asparagine (protein) (B1) [Golgi apparatus] + mannose [Golgi apparatus]
   Genes: MAN1B1

67. (No4)
   7.5075e-05 prot_O60476 [cytosol] + pmet_HMR_7317 [Golgi apparatus] → (alpha-D-mannosyl)5-beta-D-mannosyl-diacetylchitobiosyl-L-asparagine (protein) (B1) [Golgi apparatus] + mannose [Golgi apparatus]
   Genes: MAN1A2

68. (arm)
   (alpha-D-mannosyl)6-beta-D-mannosyl-diacetylchitobiosyl-L-asparagine (protein) (B2) + H2O → pmet_HMR_7318  (Golgi apparatus)
   Genes: MAN1A1 or MAN1C1 or MAN1B1 or MAN1A2

69. (No1)
   7.5075e-05 prot_P33908 [cytosol] + pmet_HMR_7318 [Golgi apparatus] → (alpha-D-mannosyl)5-beta-D-mannosyl-diacetylchitobiosyl-L-asparagine (protein) (B2) [Golgi apparatus] + mannose [Golgi apparatus]
   Genes: MAN1A1

70. (arm)
   (alpha-D-mannosyl)5-beta-D-mannosyl-diacetylchitobiosyl-L-asparagine (protein) (B2) + H2O → pmet_HMR_7322  (Golgi apparatus)
   Genes: MAN1A1 or MAN1C1 or MAN1B1 or MAN1A2

71. (No1)
   7.5075e-05 prot_P33908 [cytosol] + pmet_HMR_7322 [Golgi apparatus] → (alpha-D-mannosyl)4-beta-D-mannosyl-diacetylchitobiosyl-L-asparagine (protein) [Golgi apparatus] + mannose [Golgi apparatus]
   Genes: MAN1A1

72. (No2)
   7.5075e-05 prot_Q9NR34 [cytosol] + pmet_HMR_7322 [Golgi apparatus] → (alpha-D-mannosyl)4-beta-D-mannosyl-diacetylchitobiosyl-L-asparagine (protein) [Golgi apparatus] + mannose [Golgi apparatus]
   Genes: MAN1C1

73. (No3)
   7.5075e-05 prot_Q9UKM7 [cytosol] + pmet_HMR_7322 [Golgi apparatus] → (alpha-D-mannosyl)4-beta-D-mannosyl-diacetylchitobiosyl-L-asparagine (protein) [Golgi apparatus] + mannose [Golgi apparatus]
   Genes: MAN1B1

74. (No4)
   7.5075e-05 prot_O60476 [cytosol] + pmet_HMR_7322 [Golgi apparatus] → (alpha-D-mannosyl)4-beta-D-mannosyl-diacetylchitobiosyl-L-asparagine (protein) [Golgi apparatus] + mannose [Golgi apparatus]
   Genes: MAN1A2

75. (No2)
   7.5075e-05 prot_Q9NR34 [cytosol] + pmet_HMR_7318 [Golgi apparatus] → (alpha-D-mannosyl)5-beta-D-mannosyl-diacetylchitobiosyl-L-asparagine (protein) (B2) [Golgi apparatus] + mannose [Golgi apparatus]
   Genes: MAN1C1

76. (No3)
   7.5075e-05 prot_Q9UKM7 [cytosol] + pmet_HMR_7318 [Golgi apparatus] → (alpha-D-mannosyl)5-beta-D-mannosyl-diacetylchitobiosyl-L-asparagine (protein) (B2) [Golgi apparatus] + mannose [Golgi apparatus]
   Genes: MAN1B1

77. (No4)
   7.5075e-05 prot_O60476 [cytosol] + pmet_HMR_7318 [Golgi apparatus] → (alpha-D-mannosyl)5-beta-D-mannosyl-diacetylchitobiosyl-L-asparagine (protein) (B2) [Golgi apparatus] + mannose [Golgi apparatus]
   Genes: MAN1A2

78. HMR_7306
   glucosyl-(alpha-D-mannosyl)6-beta-D-mannosyl-diacetylchitobiosyl-L-asparagine (protein) + 2 H2O → (alpha-D-mannosyl)5-beta-D-mannosyl-diacetylchitobiosyl-L-asparagine (protein) (B1) + glucose + mannose  (Golgi apparatus)

79. Endomannosidase (Glc1Man-Producing), Golgi Apparatus
   (alpha-D-Glucosyl)-(alpha-D-mannosyl)8-beta-D-mannosyl-diacetylchitobiosyl-L-asparagine (protein) + H2O → (alpha-D-mannosyl)7-beta-D-mannosyl-diacetylchitobiosyl-L-asparagine, isoform A (protein) + Glucose-1,3-Mannose Oligosaccharide  (Golgi apparatus)

80. Endomannosidase (Glc2Man-Producing), Golgi Apparatus, EC 3.2.1.96
   (alpha-D-Glucosyl)2-(alpha-D-mannosyl)8-beta-D-mannosyl-diacetylchitobiosyl-L-asparagine (protein) + H2O → (alpha-D-mannosyl)7-beta-D-mannosyl-diacetylchitobiosyl-L-asparagine, isoform A (protein) + (2)[Glucose-1,3]-Mannose Oligosaccharide  (Golgi apparatus)

81. Endomannosidase (Glc3Man-Producing), Golgi Apparatus, EC 3.2.1.96
   (alpha-D-Glucosyl)3-(alpha-D-mannosyl)8-beta-D-mannosyl-diacetylchitobiosyl-L-asparagine (protein) + H2O → (alpha-D-mannosyl)7-beta-D-mannosyl-diacetylchitobiosyl-L-asparagine, isoform A (protein) + Glucose-1,2-(2)[Glucose-1,3]-Mannose Oligosaccharide  (Golgi apparatus)

82. Endomannosidase (M6Masnc-Producing), Golgi Apparatus, EC 3.2.1.96
   glucosyl-(alpha-D-mannosyl)7-beta-D-mannosyl-diacetylchitobiosyl-L-asparagine, isoform C (protein) + H2O → (alpha-D-mannosyl)6-beta-D-mannosyl-diacetylchitobiosyl-L-asparagine (protein) (C) + Glucose-1,3-Mannose Oligosaccharide  (Golgi apparatus)

83. Endomannosidase (M6Masnb2-Producing), Golgi Apparatus, EC 3.2.1.96
   glucosyl-(alpha-D-mannosyl)7-beta-D-mannosyl-diacetylchitobiosyl-L-asparagine, isoform B (protein) + H2O → (alpha-D-mannosyl)6-beta-D-mannosyl-diacetylchitobiosyl-L-asparagine (protein) (B2) + Glucose-1,3-Mannose Oligosaccharide  (Golgi apparatus)

84. Endomannosidase (M5Masnb1-Producing), Golgi Apparatus, EC 3.2.1.96
   glucosyl-(alpha-D-mannosyl)6-beta-D-mannosyl-diacetylchitobiosyl-L-asparagine (protein) + H2O → (alpha-D-mannosyl)5-beta-D-mannosyl-diacetylchitobiosyl-L-asparagine (protein) (B1) + Glucose-1,3-Mannose Oligosaccharide  (Golgi apparatus)

85. (No1)
   dolichyl-diphosphate + H2O + 1.1574e-06 prot_Q86YN1 → dolichyl-phosphate + H+ + Pi  (cytosol)
   Genes: DOLPP1

86. (No1)
   dolichyl-phosphate + UDP-N-acetylglucosamine + 0.00017921 prot_Q9H3H5 → N-acetyl-D-glucosaminyldiphosphodolichol + UMP  (cytosol)
   Genes: DPAGT1

87. (arm)
   N-acetyl-D-glucosaminyldiphosphodolichol + UDP-N-acetylglucosamine → pmet_HMR_7265  (cytosol)
   Genes: ALG13 or ALG14

88. (No1)
   pmet_HMR_7265 + 5.0875e-08 prot_Q9NP73 → H+ + N,N-chitobiosyldiphosphodolichol + UDP  (cytosol)
   Genes: ALG13

89. (No1)
   GDP-mannose + N,N-chitobiosyldiphosphodolichol + 95.7854 prot_Q9BT22 → beta-D-mannosyldiacetylchitobiosyldiphosphodolichol + GDP + H+  (cytosol)
   Genes: ALG1

90. (No1)
   beta-D-mannosyldiacetylchitobiosyldiphosphodolichol + GDP-mannose + 95.7854 prot_Q9H553 → alpha-D-mannosyl-beta-D-mannosyl-diacetylchitobiosyldiphosphodolichol + GDP + H+  (cytosol)
   Genes: ALG2

91. (No1)
   alpha-D-mannosyl-beta-D-mannosyl-diacetylchitobiosyldiphosphodolichol + GDP-mannose + 95.7854 prot_Q9H553 → G00005 + GDP + H+  (cytosol)
   Genes: ALG2

92. (No1)
   G00005 + GDP-mannose + 95.7854 prot_Q2TAA5 → G10526 + GDP + H+  (cytosol)
   Genes: ALG11

93. (No1)
   G10526 + GDP-mannose + 95.7854 prot_Q2TAA5 → G00006 + GDP + H+  (cytosol)
   Genes: ALG11

94. (No2)
   pmet_HMR_7265 + 5.0875e-08 prot_Q96F25 → H+ + N,N-chitobiosyldiphosphodolichol + UDP  (cytosol)
   Genes: ALG14

95. (arm)
   dolichyl-phosphate + GDP-mannose → pmet_HMR_7271  (cytosol)
   Genes: (DPM1 and DPM2 and DPM3) or ALG12

96. (No1)
   pmet_HMR_7271 + 95.7854 prot_O60762 + 95.7854 prot_O94777 + 95.7854 prot_Q9P2X0 → dolichyl-phosphate-D-mannose + GDP  (cytosol)
   Genes: DPM1 and DPM2 and DPM3

97. (No2)
   pmet_HMR_7271 + 95.7854 prot_Q9BV10 → dolichyl-phosphate-D-mannose + GDP  (cytosol)
   Genes: ALG12

98. UDPglucose:Dolichyl-Phosphate Beta-D-Glucosyltransferase (Liver) (No1)
   dolichyl-phosphate + UDP-glucose + 3.858e-06 prot_Q9Y673 → UDP + dolichyl-D-glucosyl-phosphate  (cytosol)
   Genes: ALG5

99. Dolichyl Beta-D-Glucosyl Phosphate Flippase (Liver)
   dolichyl-D-glucosyl-phosphate [cytosol] → dolichyl-D-glucosyl-phosphate [endoplasmic reticulum]

100. HMR_8692
   dolichyl-D-glucosyl-phosphate + H2O → dolichyl-phosphate + glucose + H+  (endoplasmic reticulum)

101. (No1)
   dolichyl-phosphate [endoplasmic reticulum] + H2O [endoplasmic reticulum] + 5.0875e-08 prot_Q5BKT4 [cytosol] → dolichol [endoplasmic reticulum] + Pi [endoplasmic reticulum]
   Genes: ALG10

102. Dolichol Diffusion, Human (Uterus), EC 3.6.1.43
   dolichol [endoplasmic reticulum] → dolichol [cytosol]

103. Dolichol Diffusion, Human (Uterus) (reversible), EC 3.6.1.43
   dolichol [cytosol] → dolichol [endoplasmic reticulum]

104. (No1)
   CTP + dolichol + 2.3501e-07 prot_Q9UPQ8 → CDP + dolichyl-phosphate + H+  (cytosol)
   Genes: DOLK

105. (No1)
   dolichyl-phosphate [endoplasmic reticulum] + UDP-glucose [endoplasmic reticulum] + 3.858e-06 prot_Q9Y673 [cytosol] → dolichyl-D-glucosyl-phosphate [endoplasmic reticulum] + UDP [endoplasmic reticulum]
   Genes: ALG5

106. (No1)
   dolichyl-D-glucosyl-phosphate [endoplasmic reticulum] + G00007 [endoplasmic reticulum] + 5.0875e-08 prot_Q9Y672 [cytosol] → dolichyl-phosphate [endoplasmic reticulum] + G10598 [endoplasmic reticulum] + H+ [endoplasmic reticulum]
   Genes: ALG6

107. (No1)
   dolichyl-D-glucosyl-phosphate [endoplasmic reticulum] + G10598 [endoplasmic reticulum] + 5.0875e-08 prot_Q9BVK2 [cytosol] → dolichyl-phosphate [endoplasmic reticulum] + G10599 [endoplasmic reticulum] + H+ [endoplasmic reticulum]
   Genes: ALG8

108. (arm)
   dolichyl-D-glucosyl-phosphate + G10599 → pmet_HMR_7281  (endoplasmic reticulum)
   Genes: ALG10 or ALG10B or ALG8

109. (No1)
   5.0875e-08 prot_Q5BKT4 [cytosol] + pmet_HMR_7281 [endoplasmic reticulum] → (Glc)3 (GlcNAc)2 (Man)9 (PP-Dol)1 [endoplasmic reticulum] + dolichyl-phosphate [endoplasmic reticulum] + H+ [endoplasmic reticulum]
   Genes: ALG10

110. (arm)
   (Glc)3 (GlcNAc)2 (Man)9 (PP-Dol)1 + L-asparagine → pmet_HMR_7285  (endoplasmic reticulum)
   Genes: (RPN2 and DAD1 and STT3A and RPN1 and DDOST) or (TUSC3 and RPN2 and DAD1 and STT3B and RPN1 and DDOST)

111. (No1)
   pmet_HMR_7285 [endoplasmic reticulum] + 0.00024582 prot_P04843 [cytosol] + 0.00024582 prot_P04844 [cytosol] + 0.00024582 prot_P39656 [cytosol] + 0.00024582 prot_P46977 [cytosol] + 0.00024582 prot_P61803 [cytosol] → (alpha-D-Glucosyl)3-(alpha-D-mannosyl)8-beta-D-mannosyl-diacetylchitobiosyl-L-asparagine (protein) [endoplasmic reticulum] + dolichyl-diphosphate [endoplasmic reticulum] + H+ [endoplasmic reticulum]
   Genes: RPN2 and DAD1 and STT3A and RPN1 and DDOST